A KEGG organism pathway
Organism: Thauera aromatica (Prokaryotes > Bacteria > Betaproteobacteria > Thauera)
The steps and any description are KEGG's general ones. This genome's genes are matched to them by orthology.
Only part of this genome's gene assignments is listed here.

Reaction sequence 1 (genes listed for only part of it)
1) 3-Methyl-2-oxobutanoic acid + Acetyl-CoA => alpha-Isopropylmalate. Reaction R01213.
2) alpha-Isopropylmalate <=> (2R,3S)-3-Isopropylmalate. alpha-Isopropylmalate <=> 2-Isopropylmaleate + H2O (R03968, EC 4.2.1.33). Catalysed by 3-isopropylmalate/(R)-2-methylmalate dehydratase small subunit: Tharo_1182. Then: (2R,3S)-3-Isopropylmalate <=> 2-Isopropylmaleate + H2O (R04001, EC 4.2.1.33). Catalysed by 3-isopropylmalate/(R)-2-methylmalate dehydratase small subunit: Tharo_1182.
3) (2R,3S)-3-Isopropylmalate => 4-Methyl-2-oxopentanoate. Reaction R04426 then R01652.

Further reactions
- Pyruvate => (S)-2-Acetolactate. (S)-2-Acetolactate + CO2 <=> 2 Pyruvate (R00226, EC 2.2.1.6). Catalysed by acetolactate synthase I/III small subunit: Tharo_2505.
- 3-Methyl-2-oxobutanoic acid => L-Valine. L-Valine + 2-Oxoglutarate <=> 3-Methyl-2-oxobutanoic acid + L-Glutamate (R01214, EC 2.6.1.42). Catalysed by branched-chain amino acid aminotransferase: Tharo_2359.
- 2-Oxobutanoate => (S)-2-Aceto-2-hydroxybutanoate. Pyruvate + 2-Oxobutanoate <=> (S)-2-Aceto-2-hydroxybutanoate + CO2 (R08648, EC 2.2.1.6). Catalysed by acetolactate synthase I/III small subunit: Tharo_2505.
- (S)-3-Methyl-2-oxopentanoic acid => L-Isoleucine. L-Isoleucine + 2-Oxoglutarate <=> (S)-3-Methyl-2-oxopentanoic acid + L-Glutamate (R02199, EC 2.6.1.42). Catalysed by branched-chain amino acid aminotransferase: Tharo_2359.
- (R)-2-Methylmalate => 2-Methylmaleate. (R)-2-Methylmalate <=> 2-Methylmaleate + H2O (R03896, EC 4.2.1.35). Catalysed by 3-isopropylmalate/(R)-2-methylmalate dehydratase small subunit: Tharo_1182.
- 2-Methylmaleate => D-erythro-3-Methylmalate. 2-Methylmaleate + H2O <=> D-erythro-3-Methylmalate (R03898, EC 4.2.1.35). Catalysed by 3-isopropylmalate/(R)-2-methylmalate dehydratase small subunit: Tharo_1182.
- 3-Methyl-2-oxobutanoic acid <=> L-Valine. L-Valine + Pyruvate <=> 3-Methyl-2-oxobutanoic acid + L-Alanine (R01215, EC 2.6.1.66). Catalysed by alanine-synthesizing transaminase: Tharo_1780.
- L-Leucine <=> 4-Methyl-2-oxopentanoate. L-Leucine + 2-Oxoglutarate <=> 4-Methyl-2-oxopentanoate + L-Glutamate (R01090, EC 2.6.1.42). Catalysed by branched-chain amino acid aminotransferase: Tharo_2359.

Name of this pathway: Valine, leucine and isoleucine biosynthesis - Thauera aromatica
KEGG pathway tak00290
Class: Metabolism > Amino acid metabolism

Modules complete in this genome
- Valine/isoleucine biosynthesis, pyruvate => valine / 2-oxobutanoate => isoleucine (M00019)
- Isoleucine biosynthesis, threonine => 2-oxobutanoate => isoleucine (M00570)
- Leucine biosynthesis, 2-oxoisovalerate => 2-oxoisocaproate (M00432)
